A KEGG organism pathway
Organism: Streptomyces okerensis (Prokaryotes > Bacteria > Actinomycetota > Streptomyces)
Genes are placed on KEGG's reference pathway by orthology. The organism may not use every step.
Only part of this genome's gene assignments is listed here.

Genes
* mnmA (ACE1N8_25220): tRNA-uridine 2-sulfurtransferase [K00566; EC 2.8.1.13]
* thiS (ACE1N8_09220): sulfur carrier protein [K03154]
* moaC (ACE1N8_14935): cyclic pyranopterin monophosphate synthase [K03637; EC 4.6.1.17]
* moaA (ACE1N8_07605): GTP 3',8-cyclase [K03639; EC 4.1.99.22]
* moeZ (ACE1N8_23310): sulfur-carrier protein adenylyltransferase/sulfurtransferase [K21147; EC 2.7.7.80, 2.7.7.-, 2.8.1.11, 2.8.1.-]

This pathway is Sulfur relay system - Streptomyces okerensis.
KEGG pathway soke04122
Class: Genetic Information Processing > Folding, sorting and degradation
